Pathway: Efferocytosis - Xiphophorus couchianus (Monterrey platyfish)
KEGG pathway xco04148
Organism: Xiphophorus couchianus (Monterrey platyfish) (Eukaryotes > Animals > Fishes > other Teleostei)
Derived from the reference map by orthology, which does not show that the pathway is active here.
Class: Cellular Processes > Transport and catabolism

[Interactions and regulation (reference wiring, genes placed by orthology)]
  casp3b/casp3a activates xkr9.
  casp3b/casp3a inhibits atp8a2 group (atp8a2, atp8a1, atp11a, atp11c, atp11b, 114147913 [ATP11]).
  xkr9 binds bsg.
  xkr9 changes state to Phosphatidylserine.
  Phosphatidylserine binds mfge8b/114143629 [MFGE8], gas6, pros1, adgrb1a/114156424 [ADGRB1], 114139748 [HAVCR1] and stab1/stab2.
  mfge8b/114143629 [MFGE8] binds itgav.
  itgav binds itgb3b/itgb3a/itgb5.
  itgb3b/itgb3a/itgb5 binds ptk2aa/114142248 [PTK2].
  ptk2aa/114142248 [PTK2] phosphorylates bcar1.
  bcar1 binds crk/crkl/114152956 [CRK].
  crk/crkl/114152956 [CRK] activates dock1 by binding.
  dock1 activates 114151419 [RAC1] group (114151419 [RAC1], 114151420 [RAC1], 114151421 [RAC1], 114160398 [RAC1]).
  114151419 [RAC1] group activates abca1b/abca7.
  gas6 binds mertka, axl and tyro3.
  mertka indirectly activates mapk1/114160039 [ERK].
  mapk1/114160039 [ERK] indirectly induces expression of ptgs2b and atp2a2b group (atp2a2b, atp2a3, atp2a2a, atp2a1l, atp2a1, 114144946 [ATP2A]).
  ptgs2b indirectly activates Prostaglandin E2.
  Prostaglandin E2 activates ptger2a group (ptger2a, ptger4c, ptger4b, ptger4a, 114150439 [PTGER4]).
  ptger2a group indirectly activates creb1b/114140714 [CREB1].
  creb1b/114140714 [CREB1] induces expression of tgfb1a.
  atp2a2b group indirectly inhibits camk2g2 group (camk2g2, camk2d2, camk2b2, camk2a, camk2b1, camk2d1, 114152148 [CAMK2]).
  camk2g2 group phosphorylates mapk14b group (mapk14b, mapk12a, mapk13, mapk14a, mapk12b, mapk11, 114147906 [P38]).
  mapk14b group phosphorylates mapkapk2a.
  mapkapk2a changes state to alox5a (phosphorylation).
  axl binds elmo1.
  elmo1 binds dock1.
  tyro3 binds elmo1.
  pros1 binds mertka and tyro3.
  adgrb1a/114156424 [ADGRB1] binds elmo1.
  114139748 [HAVCR1] activates 114151419 [RAC1] group.
  stab1/stab2 binds gulp1a/114148501 [GULP1].
  gulp1a/114148501 [GULP1] activates 114151419 [RAC1] group.
  atp8a2 group changes state to Phosphatidylserine.
  ATP binds p2ry2.1/p2ry6/114161315 [P2RY12].
  UTP binds p2ry2.1/p2ry6/114161315 [P2RY12].
  Sphingosine 1-phosphate binds s1pr1.
  s1pr1 activates nfatc2b group (nfatc2b, nfatc2a, nfatc1, nfatc3a, nfatc3b, nfatc4, 114156039 [NFATC1]).
  nfatc2b group induces expression of hif1al/hif1aa/arnt.
  hif1al/hif1aa/arnt induces expression of epoa.
  epoa binds epor.
  epor activates jak2a/jak2b.
  jak2a/jak2b phosphorylates mapk1/114160039 [ERK].
  mapk1/114160039 [ERK] activates cebpb.
  cebpb induces expression of pparg.
  pparg binds rxraa/114140512 [RXRA].
  pparg induces expression of mertka, gas6, mfge8b/114143629 [MFGE8] and cd36.
  thbs1a/thbs1b binds cd36.
  cd36 indirectly activates map2k1/map2k2a.
  map2k1/map2k2a phosphorylates mapk1/114160039 [ERK].
  ano6 group (ano6, ano3, ano4, ano5b, ano5a, 114142871 [ANO9]) changes state to Phosphatidylserine.
  calr3b/calr binds lrp1ab/114135321 [LRP1] and c1qb.
  c1qb binds lrp1ab/114135321 [LRP1] and scarf1.
  lrp1ab/114135321 [LRP1] binds gulp1a/114148501 [GULP1].
  scarf1 binds gulp1a/114148501 [GULP1].
  pecam1b/pecam1a binds pecam1b/pecam1a.
  pecam1b/pecam1a activates ptpn6.
  adam17b group (adam17b, adam10a, adam9a, adam9b, 114134256 [ADAM17], 114150800 [ADAM10], 114160272 [ADAM10]) inhibits mertka.
  megf11/114143667 [MEGF10_11] binds c1qb and gulp1a/114148501 [GULP1].
  rab5ab group (rab5ab, rab5aa, rab5b, rab5c, 114152177 [RAB5C]) binds tgfbrap1 group (tgfbrap1, vps8, vps11, vps16, vps18, vps33a).
  S-Adenosyl-L-methionine activates dnmt3ab/114158467 [DNMT3].
  dnmt3ab/114158467 [DNMT3] indirectly inhibits dusp7 group (dusp7, dusp5, dusp4, dusp2, dusp8a, dusp16, 114145403 [DUSP2S], 114147890 [DUSP2S]).
  dusp7 group inhibits mapk1/114160039 [ERK].
  NAD+ activates sirt1.
  sirt1 activates pbx1a/114150981 [PBX1].
  pbx1a/114150981 [PBX1] induces expression of il10.
  slc66a1 changes state to L-Arginine.
  vps11 group (vps11, vps16, vps18, vps33a, vps39, vps41) binds rab7a/114135099 [RAB7A]/114136165 [RAB7A].
  lipf activates nr1h3 and ppardb/pparg.
  nr1h3 induces expression of abca1b/abca7 and tgfb1a.
  pla2g15 activates ppardb/pparg.

[Genes]
  uqcrfs1 (114143353): cytochrome b-c1 complex subunit Rieske, mitochondrial-like [K00411; EC 7.1.1.8]
  114155310: cytochrome b-c1 complex subunit Rieske, mitochondrial-like [K00411; EC 7.1.1.8]
  alox5a (114137934): arachidonate 5-lipoxygenase [K00461; EC 1.13.11.34]
  lipf (114150600): lysosomal acid lipase/cholesteryl ester hydrolase [K01052; EC 3.1.1.13]
  114133584: caspase-1-like [K01370; EC 3.4.22.36]
  114133591: caspase-1-like isoform X1 [K01370; EC 3.4.22.36]
  114133592: caspase-1-like isoform X1 [K01370; EC 3.4.22.36]
  114142065: caspase-1-like isoform X1 [K01370; EC 3.4.22.36]
  arg2 (114134305): arginase-2, mitochondrial [K01476; EC 3.5.3.1]
  arg1 (114152403): arginase-1-like [K01476; EC 3.5.3.1]
  odc1 (114134308): ornithine decarboxylase [K01581; EC 4.1.1.17]
  casp3b (114139499): caspase-3-like isoform X1 [K02187; EC 3.4.22.56]
  casp3a (114144355): caspase-3 [K02187; EC 3.4.22.56]
  114133463: pannexin-1-like [K03443]
  panx1b (114143885): pannexin-1 [K03443]
  pros1 (114142743): protein S [K03908]
  c1qb (114135610): complement C1q subcomponent subunit B [K03987]
  ptger2a (114140994): prostaglandin E2 receptor EP2 subtype [K04259]
  ptger4c (114145958): prostaglandin E2 receptor EP4 subtype-like [K04261]
  ptger4b (114149154): prostaglandin E2 receptor EP4 subtype-like [K04261]
  114150439: prostaglandin E2 receptor EP4 subtype-like [K04261]
  ptger4a (114153983): prostaglandin E2 receptor EP4 subtype-like [K04261]
  p2ry2.1 (114161851): P2Y purinoceptor 2 isoform X1 [K04269]
  p2ry6 (114133609): P2Y purinoceptor 6 [K04272]
  s1pr1 (114141466): sphingosine 1-phosphate receptor 1 [K04288]
  114161315: P2Y purinoceptor 12-like isoform X1 [K04298]
  map2k1 (114157072): dual specificity mitogen-activated protein kinase kinase 1 [K04368; EC 2.7.12.2]
  map2k2a (114151477): dual specificity mitogen-activated protein kinase kinase 2 [K04369; EC 2.7.12.2]
  mapk1 (114154145): mitogen-activated protein kinase 1 [K04371; EC 2.7.11.24]
  114160039: mitogen-activated protein kinase 1-like [K04371; EC 2.7.11.24]
  114151419: ras-related C3 botulinum toxin substrate 1-like isoform X1 [K04392]
  114151420: ras-related C3 botulinum toxin substrate 1-like [K04392]
  114151421: ras-related C3 botulinum toxin substrate 1-like [K04392]
  114160398: ras-related C3 botulinum toxin substrate 1 [K04392]
  114150095: caspase-3-like [K04397; EC 3.4.22.60]
  casp7 (114152207): caspase-7 [K04397; EC 3.4.22.60]
  crk (114133190): adapter molecule crk isoform X1 [K04438]
  crkl (114149532): crk-like protein [K04438]
  114152956: adapter molecule crk-like [K04438]
  mapk14b (114135071): mitogen-activated protein kinase 14 isoform X1 [K04441; EC 2.7.11.24]
  mapk12a (114136221): mitogen-activated protein kinase 12-like [K04441; EC 2.7.11.24]
  mapk13 (114142233): mitogen-activated protein kinase 13-like [K04441; EC 2.7.11.24]
  mapk14a (114144636): mitogen-activated protein kinase 14A-like [K04441; EC 2.7.11.24]
  114147906: mitogen-activated protein kinase 12-like [K04441; EC 2.7.11.24]
  mapk12b (114160618): mitogen-activated protein kinase 12-like isoform X1 [K04441; EC 2.7.11.24]
  mapk11 (114161013): mitogen-activated protein kinase 11-like [K04441; EC 2.7.11.24]
  mapkapk2a (114135726): MAP kinase-activated protein kinase 2 [K04443; EC 2.7.11.1]
  nfatc1 (114145370): nuclear factor of activated T-cells, cytoplasmic 1 isoform X1 [K04446]
  114156039: nuclear factor of activated T-cells, cytoplasmic 1-like isoform X1 [K04446]
  jak2a (114149322): tyrosine-protein kinase JAK2-like [K04447; EC 2.7.10.2]
  jak2b (114154475): tyrosine-protein kinase JAK2-like [K04447; EC 2.7.10.2]
  dusp7 (114135373): dual specificity protein phosphatase 7 [K04459; EC 3.1.3.16, 3.1.3.48]
  dusp5 (114145292): dual specificity protein phosphatase 5 [K04459; EC 3.1.3.16, 3.1.3.48]
  114145403: dual specificity protein phosphatase 7-like [K04459; EC 3.1.3.16, 3.1.3.48]
  114147890: dual specificity protein phosphatase 16-like [K04459; EC 3.1.3.16, 3.1.3.48]
  dusp4 (114149259): dual specificity protein phosphatase 4-like [K04459; EC 3.1.3.16, 3.1.3.48]
  dusp2 (114153953): dual specificity protein phosphatase 2 [K04459; EC 3.1.3.16, 3.1.3.48]
  dusp8a (114155778): dual specificity protein phosphatase 8 isoform X1 [K04459; EC 3.1.3.16, 3.1.3.48]
  dusp16 (114160879): dual specificity protein phosphatase 16 [K04459; EC 3.1.3.16, 3.1.3.48]
  ppardb (114147532): peroxisome proliferator-activated receptor delta [K04504]
  camk2g2 (114138104): calcium/calmodulin-dependent protein kinase type II subunit gamma-like isoform X1 [K04515; EC 2.7.11.17]
  camk2d2 (114144479): calcium/calmodulin-dependent protein kinase type II delta 2 chain isoform X1 [K04515; EC 2.7.11.17]
  camk2b2 (114149531): calcium/calmodulin-dependent protein kinase type II subunit beta isoform X1 [K04515; EC 2.7.11.17]
  114152148: calcium/calmodulin-dependent protein kinase type II subunit gamma isoform X1 [K04515; EC 2.7.11.17]
  camk2a (114152899): calcium/calmodulin-dependent protein kinase type II subunit alpha [K04515; EC 2.7.11.17]
  camk2b1 (114155017): calcium/calmodulin-dependent protein kinase type II delta chain isoform X1 [K04515; EC 2.7.11.17]
  camk2d1 (114157074): calcium/calmodulin-dependent protein kinase type II delta 1 chain isoform X1 [K04515; EC 2.7.11.17]
  114135321: low-density lipoprotein receptor-related protein 1-like isoform X1 [K04550]
  lrp1ab (114143570): low-density lipoprotein receptor-related protein 1-like isoform X1 [K04550]
  adgrb1a (114144137): adhesion G protein-coupled receptor B1 isoform X1 [K04596]
  114156424: adhesion G protein-coupled receptor B1-like [K04596]
  sphk2 (114141675): sphingosine kinase 2-like [K04718; EC 2.7.1.91]
  sphk1 (114145490): sphingosine kinase 1 [K04718; EC 2.7.1.91]
  sphk1 (114160463): sphingosine kinase 1-like [K04718; EC 2.7.1.91]
  epor (114147823): erythropoietin receptor [K05079]
  axl (114133333): tyrosine-protein kinase receptor UFO [K05115; EC 2.7.10.1]
  tyro3 (114156207): tyrosine-protein kinase receptor TYRO3 [K05116; EC 2.7.10.1]
  mertka (114137475): tyrosine-protein kinase Mer-like [K05117; EC 2.7.10.1]
  epoa (114158019): erythropoietin [K05437]
  il10 (114134980): interleukin-10 [K05443]
  gas6 (114142744): growth arrest-specific protein 6 [K05464]
  abca1b (114139598): ATP-binding cassette sub-family [K05641]
  abca7 (114151381): ATP-binding cassette sub-family [K05641]
  ptpn6 (114142163): tyrosine-protein phosphatase non-receptor type 6 isoform X1 [K05697; EC 3.1.3.48]
  114142248: focal adhesion kinase 1-like isoform X1 [K05725; EC 2.7.10.2]
  ptk2aa (114155741): focal adhesion kinase 1-like isoform X1 [K05725; EC 2.7.10.2]
  bcar1 (114157230): breast cancer anti-estrogen resistance 1 [K05726]
  114144946: sarcoplasmic/endoplasmic reticulum calcium ATPase 2-like [K05853; EC 7.2.2.10]
  atp2a2b (114149394): sarcoplasmic/endoplasmic reticulum calcium ATPase 2 [K05853; EC 7.2.2.10]
  atp2a3 (114152779): sarcoplasmic/endoplasmic reticulum calcium ATPase 3 isoform X1 [K05853; EC 7.2.2.10]
  atp2a2a (114154425): sarcoplasmic/endoplasmic reticulum calcium ATPase 2 isoform X1 [K05853; EC 7.2.2.10]
  atp2a1l (114154563): sarcoplasmic/endoplasmic reticulum calcium ATPase 1 isoform X1 [K05853; EC 7.2.2.10]
  atp2a1 (114160038): sarcoplasmic/endoplasmic reticulum calcium ATPase 1 isoform X1 [K05853; EC 7.2.2.10]
  114140714: cyclic AMP-responsive element-binding protein 1-like [K05870]
  creb1b (114148317): cyclic AMP-responsive element-binding protein 1 isoform X1 [K05870]
  114134256: disintegrin and metalloproteinase domain-containing protein 17-like isoform X1 [K06059; EC 3.4.24.86]
  adam17b (114158418): disintegrin and metalloproteinase domain-containing protein 17 isoform X1 [K06059; EC 3.4.24.86]
  pla2g15 (114133873): group XV phospholipase A2 [K06129; EC 3.1.1.5]
  cd36 (114160836): platelet glycoprotein 4 [K06259]
  pecam1b (114144231): platelet endothelial cell adhesion molecule-like isoform X1 [K06471]
  pecam1a (114160340): platelet endothelial cell adhesion molecule-like isoform X1 [K06471]
  itgav (114147719): integrin alpha-V [K06487]
  itgb3b (114151891): integrin beta-3 [K06493]
  itgb3a (114160108): integrin beta-3-like [K06493]
  bsg (114150663): basigin isoform X1 [K06535]
  itgb5 (114148422): integrin beta-5 [K06588]
  adam10a (114142909): disintegrin and metalloproteinase domain-containing protein 10 isoform X1 [K06704; EC 3.4.24.81]
  114150800: disintegrin and metalloproteinase domain-containing protein 10-like isoform X1 [K06704; EC 3.4.24.81]
  114160272: disintegrin and metalloproteinase domain-containing protein 10-like [K06704; EC 3.4.24.81]
  adam9a (114145016): disintegrin and metalloproteinase domain-containing protein 9 isoform X1 [K06834; EC 3.4.24.-]
  adam9b (114152247): disintegrin and metalloproteinase domain-containing protein 9-like [K06834; EC 3.4.24.-]
  ptpn11b (114147980): tyrosine-protein phosphatase non-receptor type 11-like [K07293; EC 3.1.3.48]
  ptpn11a (114149733): tyrosine-protein phosphatase non-receptor type 11 [K07293; EC 3.1.3.48]
  slc2a1b (114135368): solute carrier family 2, facilitated glucose transporter member 1-like [K07299]
  114144833: ras-related protein Rab-14-like [K07881]
  rab14l (114149597): ras-related protein Rab-14 [K07881]
  rab5ab (114141653): ras-related protein Rab-5A-like [K07887]
  rab5aa (114156258): ras-related protein Rab-5A [K07887]
  rab5b (114147998): ras-related protein Rab-5B-like isoform X1 [K07888]
  114152177: ras-related protein Rab-5C-like [K07889]
  rab5c (114159736): ras-related protein Rab-5C [K07889]
  rab7a (114135093): ras-related protein rab7-like [K07897; EC 3.6.5.2]
  114135099: ras-related protein rab7-like [K07897; EC 3.6.5.2]
  114136165: ras-related protein rab7 [K07897; EC 3.6.5.2]
  calr3b (114146819): calreticulin-like [K08057]
  calr (114150574): calreticulin-like [K08057]
  slc16a1a (114135738): monocarboxylate transporter 1-like [K08179]
  114140721: monocarboxylate transporter 1-like [K08179]
  hif1al (114133501): hypoxia-inducible factor 3-alpha-like [K08268]
  hif1aa (114134418): hypoxia-inducible factor 1-alpha [K08268]
  114157595: G-protein coupled receptor 4-like [K08426]
  gpr132b (114158286): probable G-protein coupled receptor 132 [K08426]
  114140512: retinoic acid receptor RXR-beta-A-like isoform X1 [K08524]
  rxraa (114149501): retinoic acid receptor RXR-alpha isoform X1 [K08524]
  pparg (114136130): peroxisome proliferator-activated receptor gamma isoform X1 [K08530]
  nr1h3 (114143060): oxysterols receptor LXR-alpha [K08536]
  cpt1b (114135560): carnitine O-palmitoyltransferase 1, liver isoform-like [K08765; EC 2.3.1.21]
  cpt1a2b (114147905): carnitine O-palmitoyltransferase 1, liver isoform-like [K08765; EC 2.3.1.21]
  cpt1ab (114157621): carnitine O-palmitoyltransferase 1, liver isoform-like isoform X1 [K08765; EC 2.3.1.21]
  114160496: carnitine O-palmitoyltransferase 1, liver isoform-like isoform X1 [K08765; EC 2.3.1.21]
  arnt (114141792): aryl hydrocarbon receptor nuclear translocator-like isoform X1 [K09097]
  pbx1a (114146713): pre-B-cell leukemia transcription factor 1 isoform X1 [K09355]
  114150981: pre-B-cell leukemia transcription factor 1-like isoform X1 [K09355]
  cebpb (114140350): CCAAT/enhancer-binding protein beta-like [K10048]
  ch25hl2 (114149338): cholesterol 25-hydroxylase-like protein 2 [K10223; EC 1.14.99.38]
  ch25h (114150608): cholesterol 25-hydroxylase [K10223; EC 1.14.99.38]
  ch25hl1.1 (114151933): cholesterol 25-hydroxylase-like protein 1, member 1 [K10223; EC 1.14.99.38]
  ch25hl1.2 (114153140): cholesterol 25-hydroxylase-like protein 1, member 2 [K10223; EC 1.14.99.38]
  ch25hl3 (114154193): cholesterol 25-hydroxylase-like protein [K10223; EC 1.14.99.38]
  sirt1 (114138276): NAD-dependent protein deacetylase sirtuin-1 [K11411; EC 2.3.1.286]
  ptgs2b (114150821): prostaglandin G/H synthase 2 [K11987; EC 1.14.99.1]
  elmo1 (114156089): engulfment and cell motility protein 1 [K12366]
  sgk2b (114141844): serine/threonine-protein kinase Sgk1-like [K13302; EC 2.7.11.1]
  114156054: serine/threonine-protein kinase Sgk1-like [K13302; EC 2.7.11.1]
  sgk1 (114158439): serine/threonine-protein kinase Sgk1 isoform X1 [K13302; EC 2.7.11.1]
  tgfb1a (114161405): transforming growth factor beta-1 proprotein-like [K13375]
  dock1 (114151906): dedicator of cytokinesis protein 1 [K13708]
  atp8a2 (114136709): phospholipid-transporting ATPase IB isoform X1 [K14802; EC 7.6.2.1]
  atp8a1 (114138866): phospholipid-transporting ATPase IA isoform X1 [K14802; EC 7.6.2.1]
  pla2g6 (114145201): 85/88 kDa calcium-independent phospholipase A2 isoform X1 [K16343; EC 3.1.1.4]
  thbs1a (114134229): thrombospondin-1-like [K16857]
  thbs1b (114158629): thrombospondin-1-like [K16857]
  114143629: EGF-like repeat and discoidin I-like domain-containing protein 3 isoform X1 [K17253]
  mfge8b (114158147): EGF-like repeat and discoidin I-like domain-containing protein 3 isoform X1 [K17253]
  nfatc2b (114136099): nuclear factor of activated T-cells, cytoplasmic 2-like [K17332]
  nfatc2a (114140896): nuclear factor of activated T-cells, cytoplasmic 2 isoform X1 [K17332]
  nfatc3a (114143167): nuclear factor of activated T-cells, cytoplasmic 3 isoform X1 [K17333]
  nfatc3b (114155407): nuclear factor of activated T-cells, cytoplasmic 3-like [K17333]
  nfatc4 (114146524): nuclear factor of activated T-cells, cytoplasmic 4 [K17334]
  dnmt3ab (114134496): DNA (cytosine-5)-methyltransferase 3A isoform X1 [K17398; EC 2.1.1.37]
  114158467: DNA (cytosine-5)-methyltransferase 3A-like isoform X1 [K17398; EC 2.1.1.37]
  stab2 (114160862): stabilin-2 [K19013]
  stab1 (114135333): stabilin-1 [K19020]
  ano5b (114142711): anoctamin-5 [K19480]
  ano5a (114160194): anoctamin-5 [K19480]
  ano3 (114160185): anoctamin-3 [K19498]
  ano4 (114160728): anoctamin-4 [K19499]
  ano6 (114161187): anoctamin-6 [K19500]
  114142871: anoctamin-9-like isoform X1 [K19503]
  tgfbrap1 (114143158): vacuolar protein sorting-associated protein 3 [K20177]
  vps8 (114138253): vacuolar protein sorting-associated protein 8 [K20178]
  vps11 (114153394): vacuolar protein sorting-associated protein 11 homolog isoform X1 [K20179]
  vps16 (114140537): vacuolar protein sorting-associated protein 16 homolog [K20180]
  vps18 (114158767): vacuolar protein sorting-associated protein 18 homolog [K20181]
  vps33a (114154101): vacuolar protein sorting-associated protein 33A [K20182]
  vps39 (114134594): vam6/Vps39-like protein [K20183]
  vps41 (114137048): vacuolar protein sorting-associated protein 41 homolog [K20184]
  114139748: hepatitis [K20413]
  114148501: PTB domain-containing engulfment adapter protein 1 [K23285]
  gulp1a (114148956): PTB domain-containing engulfment adapter protein 1 [K23285]
  slc66a1 (114142366): solute carrier family 66 (lysosomal lysine-arginine transporter), member 1 [K23678]
  megf11 (114135302): multiple epidermal growth factor-like domains protein 11 isoform X1 [K24068]
  114143667: multiple epidermal growth factor-like domains protein 11 isoform X1 [K24068]
  scarf1 (114133385): scavenger receptor class F member 1 [K24318]
  xkr9 (114136848): XK-related protein 9 [K26814]
  atp11a (114138444): probable phospholipid-transporting ATPase IH isoform X1 [K26934; EC 7.6.2.1]
  atp11c (114139364): phospholipid-transporting ATPase IG isoform X1 [K26934; EC 7.6.2.1]
  114147913: probable phospholipid-transporting ATPase IH isoform X1 [K26934; EC 7.6.2.1]
  atp11b (114150540): probable phospholipid-transporting ATPase IF isoform X1 [K26934; EC 7.6.2.1]
